A KEGG organism pathway
Organism: Pseudooceanicola spongiae (Prokaryotes > Bacteria > Alphaproteobacteria > Pseudooceanicola)
The steps and any description are KEGG's general ones. This genome's genes are matched to them by orthology.

Genes
cysE (F3W81_02545): serine O-acetyltransferase [K00640; EC 2.3.1.30]

The pathway described above: Exopolysaccharide biosynthesis - Pseudooceanicola spongiae
KEGG pathway pshq00543
Class: Metabolism > Glycan biosynthesis and metabolism
